Pathway: Ubiquinone and other terpenoid-quinone biosynthesis - Seriola dumerili (greater amberjack)
KEGG pathway sdu00130
Organism: Seriola dumerili (greater amberjack) (Eukaryotes > Animals > Fishes > other Teleostei)
Genes are placed on KEGG's reference pathway by orthology. The organism may not use every step.
Class: Metabolism > Metabolism of cofactors and vitamins

Ubiquinone (UQ), also called coenzyme Q, and plastoquinone (PQ) are electron carriers in oxidative phosphorylation and photosynthesis, respectively. The quinoid nucleus of ubiquinone is derived from the shikimate pathway; 4-hydroxybenzoate is directly formed from chorismate in bacteria, while it can be formed from either chorismate or tyrosine in yeast. The following biosynthesis of terpenoid moiety involves reactions of prenylation, decarboxylation, and three hydroxylations alternating with three methylations. The order of these reactions are somewhat different between bacteria and yeast. Phylloquinone (vitamin K1), menaquinone (vitamin K2), and tocopherol (vitamin E) are fat-soluble vitamins. Phylloquinone is a compound present in all photosynthetic plants serving as a cofactor for photosystem I-mediated electron transport. Menaquinone is an obligatory component of the electron-transfer pathway in bacteria.

## Ubiquinone biosynthesis, eukaryotes, 4-hydroxybenzoate + polyprenyl-PP => ubiquinone (module M00128, complete in this genome)
1) 4-Hydroxybenzoate + all-trans-Polyprenyl diphosphate => 4-Hydroxy-3-polyprenylbenzoate. all-trans-Polyprenyl diphosphate + 4-Hydroxybenzoate <=> 4-Hydroxy-3-polyprenylbenzoate + Diphosphate (R05000, EC 2.5.1.39). Catalysed by 4-hydroxybenzoate polyprenyltransferase: coq2 (111237752).
2) 4-Hydroxy-3-polyprenylbenzoate => 3,4-Dihydroxy-5-polyprenylbenzoate. 4-Hydroxy-3-polyprenylbenzoate + 2 Reduced [2Fe-2S] ferredoxin + Oxygen + 2 H+ <=> 3,4-Dihydroxy-5-polyprenylbenzoate + 2 Oxidized [2Fe-2S] ferredoxin + H2O (R08770, EC 1.14.15.45). Catalysed by 4-hydroxy-3-polyprenylbenzoate 5-hydroxylase / 2-methoxy-6-polyprenylphenol 4-hydroxylase: coq6 (111225565).
3) 3,4-Dihydroxy-5-polyprenylbenzoate => 3-Methoxy-4-hydroxy-5-polyprenylbenzoate. 3,4-Dihydroxy-5-polyprenylbenzoate + S-Adenosyl-L-methionine <=> 3-Methoxy-4-hydroxy-5-polyprenylbenzoate + S-Adenosyl-L-homocysteine (R08771, EC 2.1.1.114). Catalysed by polyprenyldihydroxybenzoate methyltransferase / 3-demethylubiquinol 3-O-methyltransferase: coq3 (111227779).
4) 3-Methoxy-4-hydroxy-5-polyprenylbenzoate => 2-Polyprenyl-6-methoxyphenol. 3-Methoxy-4-hydroxy-5-polyprenylbenzoate <=> 2-Polyprenyl-6-methoxyphenol + CO2 (R08772, EC 4.1.1.130). Catalysed by 4-hydroxy-3-methoxy-5-polyprenylbenzoate decarboxylase: coq4 (111240027).
5) 2-Polyprenyl-6-methoxyphenol => 2-Methoxy-6-all-trans-polyprenyl-1,4-benzoquinol. 2-Polyprenyl-6-methoxyphenol + 2 Reduced [2Fe-2S] ferredoxin + Oxygen + 2 H+ <=> 2-Methoxy-6-all-trans-polyprenyl-1,4-benzoquinol + 2 Oxidized [2Fe-2S] ferredoxin + H2O (R13426, EC 1.14.15.46). Catalysed by 4-hydroxy-3-polyprenylbenzoate 5-hydroxylase / 2-methoxy-6-polyprenylphenol 4-hydroxylase: coq6.
6) 2-Methoxy-6-all-trans-polyprenyl-1,4-benzoquinol => 5-Methoxy-2-methyl-3-(all-trans-polyprenyl)benzene-1,4-diol. S-Adenosyl-L-methionine + 2-Methoxy-6-all-trans-polyprenyl-1,4-benzoquinol <=> S-Adenosyl-L-homocysteine + 5-Methoxy-2-methyl-3-(all-trans-polyprenyl)benzene-1,4-diol (R09737, EC 2.1.1.201). Catalysed by 2-methoxy-6-polyprenyl-1,4-benzoquinol methylase: coq5 (111227366).
7) 5-Methoxy-2-methyl-3-(all-trans-polyprenyl)benzene-1,4-diol <=> 2-Polyprenyl-3-methyl-6-methoxy-1,4-benzoquinone. Reaction R13456. No gene is listed for this step.
8) 2-Polyprenyl-3-methyl-6-methoxy-1,4-benzoquinone => 2-Polyprenyl-3-methyl-5-hydroxy-6-methoxy-1,4-benzoquinone. 2-Polyprenyl-3-methyl-6-methoxy-1,4-benzoquinone + NADH + Oxygen <=> 2-Polyprenyl-3-methyl-5-hydroxy-6-methoxy-1,4-benzoquinone + NAD+ + H2O (R13408, EC 1.14.13.253). Catalysed by 3-demethoxyubiquinone 3-hydroxylase (NADH): coq7 (111229352).
9) 2-Polyprenyl-3-methyl-5-hydroxy-6-methoxy-1,4-benzoquinone <=> Ubiquinone. 2-Polyprenyl-3-methyl-5-hydroxy-6-methoxy-1,4-benzoquinone + S-Adenosyl-L-methionine <=> Ubiquinone + S-Adenosyl-L-homocysteine (R08781, EC 2.1.1.64). Catalysed by polyprenyldihydroxybenzoate methyltransferase / 3-demethylubiquinol 3-O-methyltransferase: coq3.

## Further reactions
- 5-Methoxy-2-methyl-3-(all-trans-polyprenyl)benzene-1,4-diol => 3-Demethylubiquinol. 5-Methoxy-2-methyl-3-(all-trans-polyprenyl)benzene-1,4-diol + Reduced acceptor + Oxygen <=> 3-Demethylubiquinol + Acceptor + H2O (R12067, EC 1.14.99.60). Catalysed by 3-demethoxyubiquinol 3-hydroxylase: coq7.
- Phylloquinol => Vitamin K1 epoxide. Gla protein + Vitamin K1 epoxide + H2O <=> Gla protein precursor + Phylloquinol + CO2 + Oxygen (R05144, EC 4.1.1.90). Catalysed by vitamin K-dependent gamma-carboxylase: ggcx (111234176).
- Vitamin K1 epoxide => Phylloquinone. Phylloquinone + Oxidized dithiothreitol + H2O <=> Vitamin K1 epoxide + Dithiothreitol (R03511, EC 1.17.4.4). Catalysed by vitamin-K-epoxide reductase (warfarin-sensitive): vkorc1 (111220323), vkorc1l1 (111222156).
- Phylloquinone => Phylloquinol. Phylloquinone + NADH + H+ <=> Phylloquinol + NAD+ (R03816, EC 1.6.5.2). Catalysed by NAD(P)H dehydrogenase (quinone): 111218686, nqo1 (111224210).
- Links 2-Polyprenyl-3-methyl-6-methoxy-1,4-benzoquinone and 2-Polyprenyl-3-methyl-5-hydroxy-6-methoxy-1,4-benzoquinone. 2-Polyprenyl-3-methyl-6-methoxy-1,4-benzoquinone + Reduced acceptor + Oxygen <=> 2-Polyprenyl-3-methyl-5-hydroxy-6-methoxy-1,4-benzoquinone + Acceptor + H2O (R08775, EC 1.14.13.-). Catalysed by 3-demethoxyubiquinol 3-hydroxylase: coq7.
- Menaquinol => 2,3-Epoxymenaquinone. 2,3-Epoxymenaquinone + Gla protein + H2O <=> Menaquinol + Gla protein precursor + CO2 + Oxygen (R09991, EC 4.1.1.90). Catalysed by vitamin K-dependent gamma-carboxylase: ggcx.
- 2,3-Epoxymenaquinone => Menaquinone. 2,3-Epoxymenaquinone + Dithiothreitol <=> Menaquinone + Oxidized dithiothreitol + H2O (R09992, EC 1.17.4.4). Catalysed by vitamin-K-epoxide reductase (warfarin-sensitive): vkorc1, vkorc1l1.
- Menaquinone => Menaquinol. Menaquinone + H+ + NADH <=> Menaquinol + NAD+ (R02964, EC 1.6.5.2). Catalysed by NAD(P)H dehydrogenase (quinone): 111218686, nqo1.
- L-Tyrosine => 3-(4-Hydroxyphenyl)pyruvate. L-Tyrosine + 2-Oxoglutarate <=> 3-(4-Hydroxyphenyl)pyruvate + L-Glutamate (R00734, EC 2.6.1.5). Catalysed by tyrosine aminotransferase: tat (111229552).
- 3-(4-Hydroxyphenyl)pyruvate => Homogentisate. 3-(4-Hydroxyphenyl)pyruvate + Oxygen <=> Homogentisate + CO2 (R02521, EC 1.13.11.27). Catalysed by 4-hydroxyphenylpyruvate dioxygenase: hpda (111222248), hpdb (111227293).
- 2-Hexaprenyl-3-methyl-5-hydroxy-6-methoxy-1,4-benzoquinone => Ubiquinone. 2-Hexaprenyl-3-methyl-5-hydroxy-6-methoxy-1,4-benzoquinone + S-Adenosyl-L-methionine <=> Ubiquinone-6 + S-Adenosyl-L-homocysteine (R02175, EC 2.1.1.64). Catalysed by polyprenyldihydroxybenzoate methyltransferase / 3-demethylubiquinol 3-O-methyltransferase: coq3.
- S-Adenosyl-L-methionine + 3-Demethylubiquinone-9 <=> S-Adenosyl-L-homocysteine + Ubiquinone-9 (R07235, EC 2.1.1.64). Catalysed by polyprenyldihydroxybenzoate methyltransferase / 3-demethylubiquinol 3-O-methyltransferase: coq3.
- 2-Polyprenyl-6-methoxyphenol + Oxygen <=> 2-Polyprenyl-6-methoxy-1,4-benzoquinone + H2O (R08773, EC 1.14.13.-). Catalysed by 4-hydroxy-3-polyprenylbenzoate 5-hydroxylase / 2-methoxy-6-polyprenylphenol 4-hydroxylase: coq6.
- 2-Polyprenyl-6-methoxy-1,4-benzoquinone + S-Adenosyl-L-methionine <=> 2-Polyprenyl-3-methyl-6-methoxy-1,4-benzoquinone + S-Adenosyl-L-homocysteine (R08774). Catalysed by 2-methoxy-6-polyprenyl-1,4-benzoquinol methylase: coq5.

## Modules complete in this genome
- Ubiquinone biosynthesis, eukaryotes, 4-hydroxybenzoate + polyprenyl-PP => ubiquinone (M00128)
